A KEGG organism pathway
Organism: Priestia sp. MF3 (Prokaryotes > Bacteria > Bacilli > Priestia)
Genes are placed on KEGG's reference pathway by orthology. The organism may not use every step.
Only part of this genome's gene assignments is listed here.

Reactions:
- L-Arabinose <=> L-Ribulose (R01761, EC 5.3.1.4). Catalysed by L-arabinose isomerase: araA (ACN5XJ_17705).

This pathway is Pentose and glucuronate interconversions - Priestia sp. MF3.
KEGG pathway prie00040
Class: Metabolism > Carbohydrate metabolism
